Oleispira_sp__MAG_03__testmultiplegenomes_RAST_fbamodel_SEED_model (TheMEMOLab/SalmonMicrobialGenomeAtlas_SMGA): Exchange and demand reactions
Organism: Oleispira sp.
100 reactions.

Boundary reactions, extracellular_0, both ways: H+; Fumarate; Succinate; L-alanylglycine; ala-L-Thr-L; PPi; ala-L-glu-L; L-Proline; Na+; Cbl; Inosine; L-Glutamate; Urea; Cytidine; Ca2+; Cu2+; Thymidine; Cys-Gly; NH3; Ni2+; K+; Gly-Met; Phosphate; Deoxyadenosine; Zn2+; Uridine; Palmitate; ala-L-asp-L; Gly-Phe; L-Aspartate; Gly-Cys; XAN; Gly-Gln; Heme; Mg; Fe2+; Gly-Tyr; Sulfate; fe3; Myristic acid; Phosphonate; Co2+; Guanosine; Ala-Leu; Cd2+; Aminoethanol; gly-asp-L; D-Glucose; gly-pro-L; Gly-Leu; O2; Vitamin B12; Choline; gly-glu-L; Ala-Gln; Uracil; met-L-ala-L; gly-asn-L; ocdca; Methanol; Ala-His; L-Lysine; Adenine; Calomide; Enterobactin; Fe-enterochlin; CO2; Methane; H2; H2O; Niacin; L-Histidine; L-Isoleucine; L-Tryptophan; L-Tyrosine; Glycine; L-Methionine; PAN; L-Serine; L-Threonine; Spermidine; L-Alanine; Riboflavin; Thiamin; L-Phenylalanine; L-Leucine; L-Asparagine; Folate; Pyridoxal; BIOT; L-Arginine; Putrescine; L-Cysteine; S-Adenosyl-L-methionine; L-Valine; L-Glutamine; Cl-; Mn2+.

Boundary reactions, cytosol_0, both ways: S-Adenosyl-4-methylthio-2-oxobutanoate; Biomass.